RNA biosynthesis > organelle machinery > RNA polymerase activities > plastid-encoded RNA polymerase (PEP) complex > essential co-factor components > component PAP1/TAC3
Solanum lycopersicum, MapMan bin assignment (PLAZA 5.0)

Identifier: 15.6.1.2.2.1
Parent bin: RNA biosynthesis > organelle machinery > RNA polymerase activities > plastid-encoded RNA polymerase (PEP) complex > essential co-factor components

Genes assigned to this bin (1):
- LOC101246046 (uncharacterized LOC101246046)
